Organism: Mus musculus (translated from human by orthology)

Regulation collected from pathway and interaction resources:
1. Ar (Androgen receptor) regulates transcription of [this gene product] [HTRIdb; PMID 20610535]
2. Binding partners, no direction known: Rps19 [HINT, HPRD; PMID 16289379, 34516797]

Target: Rps19bp1
Identifier: Q8C6B9
Protein name: Active regulator of SIRT1